A KEGG organism pathway
Organism: Vibrio campbellii ATCC BAA-1116 (Prokaryotes > Bacteria > other Gammaproteobacteria > Vibrio)
The steps and any description are KEGG's general ones. This genome's genes are matched to them by orthology.

Genes
M892_06140: long-chain fatty acid--CoA ligase [K01897; EC 6.2.1.3]
M892_08760: long-chain fatty acid--CoA ligase [K01897; EC 6.2.1.3]
M892_14280: AMP-dependent synthetase [K01897; EC 6.2.1.3]
M892_11545: NADH pyrophosphatase [K03426; EC 3.6.1.22]
M892_12660: alanine--glyoxylate aminotransferase [K00830; EC 2.6.1.44, 2.6.1.45, 2.6.1.51]
M892_05310: isocitrate dehydrogenase [K00031; EC 1.1.1.42]
M892_24090: hydroxymethylglutaryl-CoA lyase [K01640; EC 4.1.3.4]
M892_19460: catalase [K03781; EC 1.11.1.6]
M892_25335: catalase [K03781; EC 1.11.1.6]
M892_19470: superoxide dismutase [K04565; EC 1.15.1.1]
M892_11850: superoxide dismutase [K04564; EC 1.15.1.1]
M892_15950: superoxide dismutase [K04564; EC 1.15.1.1]

This pathway is Peroxisome - Vibrio campbellii ATCC BAA-1116.
KEGG pathway vca04146
Class: Cellular Processes > Transport and catabolism

Peroxisomes are essential organelles that play a key role in redox signalling and lipid homeostasis. They contribute to many crucial metabolic processes such as fatty acid oxidation, biosynthesis of ether lipids and free radical detoxification. The biogenesis of peroxisomes starts with the early peroxins PEX3, PEX16 and PEX19 and proceeds via several steps. The import of membrane proteins into peroxisomes needs PEX19 for recognition, targeting and insertion via docking at PEX3. Matrix proteins in the cytosol are recognized by peroxisomal targeting signals (PTS) and transported to the docking complex at the peroxisomal membrane. Peroxisomes' deficiencies lead to severe and often fatal inherited peroxisomal disorders (PD). PDs are usually classified in two groups. The first group is disorders of peroxisome biogenesis which include Zellweger syndrome, and the second group is single peroxisomal enzyme deficiencies.
